Organism: Bradyrhizobium amphicarpaeae. Proteins placed by automatic annotation (unreviewed entries).

Member: 4-hydroxybenzoate polyprenyltransferase (EC 2.5.1.39). Genes: ubiA (CIT40_03910, A0A2U8PP55)
  all-trans-octaprenyl diphosphate + 4-hydroxybenzoate = 4-hydroxy-3-(all-trans-octaprenyl)benzoate + diphosphate [RHEA:27782]
Member: 2-methoxy-6-polyprenyl-1,4-benzoquinol methylase (EC 2.1.1.201); demethylmenaquinone methyltransferase (EC 2.1.1.163). Genes: ubiE (CIT40_31620, A0A2U8Q2C5)
  a 2-methoxy-6-(all-trans-polyprenyl)benzene-1,4-diol + S-adenosyl-L-methionine = a 5-methoxy-2-methyl-3-(all-trans-polyprenyl)benzene-1,4-diol + S-adenosyl-L-homocysteine + H(+) [RHEA:28286]
  a 2-demethylmenaquinol + S-adenosyl-L-methionine = a menaquinol + S-adenosyl-L-homocysteine + H(+) [RHEA:42640]
Member: 3-demethylubiquinol 3-O-methyltransferase (EC 2.1.1.64); 2-polyprenyl-6-hydroxyphenol methylase (EC 2.1.1.222). Genes: ubiG (CIT40_21625, A0A2U8PX85), ubiG (CIT40_01315, A0A2U8Q2T2)
  a 3-demethylubiquinol + S-adenosyl-L-methionine = a ubiquinol + S-adenosyl-L-homocysteine + H(+) [RHEA:44380]
  a 3-(all-trans-polyprenyl)benzene-1,2-diol + S-adenosyl-L-methionine = a 2-methoxy-6-(all-trans-polyprenyl)phenol + S-adenosyl-L-homocysteine + H(+) [RHEA:31411]
Other members. Genes: CIT40_15700 (A0A2U8PU11), ubiB (CIT40_31625, A0A2U8Q1Z9), CIT40_32440 (A0A2U8Q2T1)

Pathway: ubiquinone biosynthesis (cofactor biosynthesis) in Bradyrhizobium amphicarpaeae.
